One subsystem of 41447 (GEMsforTrophicLevels), a genome-scale metabolic model of Seriola dumerili: 92 reactions and 130 genes.

- 5-pp-inspP5 + H2O -> H+ + myo-inositol-hexakisphosphate + Pi in the nucleus. HMR_7654 (EC 2.7.4.21), encoded by ip6k2b or ppip5k1a or ip6k1 or LOC111221980 or ppip5k1b.
- 1D-myo-inositol-1,3,4,6-tetrakisphosphate + ATP -> 1D-myo-inositol-1,3,4,5,6-pentakisphosphate + ADP + H+ in the nucleus. HMR_8800 (EC 2.7.1.151), encoded by ipmkb.
- 1D-myo-inositol-bisdiphosphate-tetrakisphosphate + 2 H2O -> 1D-myo-inositol-1,3,4,5,6-pentakisphosphate + H+ + Pi + PPi in the nucleus. HMR_8836 (EC 2.7.4.21), encoded by ip6k2b or ppip5k1a or ip6k1 or LOC111221980 or ppip5k1b.
- ATP + 1-phosphatidyl-1D-myo-inositol-4-phosphate -> ADP + H+ + 1-phosphatidyl-1D-myo-inositol-3,4-bisphosphate in the endoplasmic reticulum. Phosphatidylinositol 4-Phosphate 3-Kinase, Endoplasmic Reticulum (EC 2.7.1.68), encoded by pik3c2b. PMID 9830063.
- H2O + PI pool -> 1,2-diacylglycerol-LD-PI pool + H+ + inositol-1-phosphate in the cytosol. HMR_0663 (EC 3.1.4.11), encoded by LOC111228795 or plch2b or plch1 or plch2a or plcg2 or plcxd2 or plcd4b or plcb1l or plcb4 or plcb2 or LOC111236889 or plcd1a or plcg1 or plcl1 or plcd3b or plcd4a or LOC111227394 or plcb3 or LOC111229863 or plce1 or plcd3a. PMID 11509606, 7356635.
- inositol-1-phosphate -> glucose-6-phosphate in the cytosol. HMR_4308 (EC 5.5.1.4), encoded by isyna1. PMID 12941308.
- glucose-6-phosphate -> 1D-myo-inositol-3-phosphate in the cytosol. HMR_6572 (EC 5.5.1.4), encoded by isyna1.
- 1D-myo-inositol-3-phosphate + H2O -> inositol + Pi in the cytosol. HMR_6571 (EC 3.1.3.25), encoded by ENSSDUG00000007309 or ENSSDUG00000007320 or LOC111224319.
- inositol + O2 -> glucuronate + H+ + H2O in the cytosol. HMR_6539 (EC 1.13.99.1), encoded by miox. PMID 15504367, 2226462, 6822903.
- H2O + inositol-1-phosphate -> inositol + Pi in the cytosol. HMR_6540 (EC 3.1.3.25), encoded by ENSSDUG00000007309 or ENSSDUG00000007320 or LOC111224319. PMID 1319157, 2829849, 2906139, 2999094.
- ATP + PI pool -> 1-phosphatidyl-1D-myo-inositol-3-phosphate + ADP + H+ in the cytosol. HMR_6542 (EC 2.7.1.137), encoded by pik3c3.
- 1-phosphatidyl-1D-myo-inositol-3-phosphate + H2O -> PI pool + Pi in the cytosol. HMR_6543 (EC 3.1.3.64), encoded by mtm1. PMID 7556092.
- ATP + PI pool -> 1-phosphatidyl-1D-myo-inositol-4-phosphate + ADP + H+ in the cytosol. HMR_6546 (EC 2.7.1.67), encoded by pi4k2b or ENSSDUG00000001793 or pi4k2a or pi4kb or pi4kab. PMID 7556092.
- 1-phosphatidyl-1D-myo-inositol-4-phosphate + H2O -> PI pool + Pi in the cytosol. HMR_6547 (EC 3.1.3.-), encoded by inppl1a or plpp6 or ENSSDUG00000000783 or ENSSDUG00000003626 or LOC111227776 or mtmr6 or mtmr1a or LOC111225386 or dusp11 or LOC111229095 or ctdspl2b or mtmr14 or sgpp2 or nt5m or LOC111240300 or phpt1 or plpp7 or sacm1la or mtmr7a or LOC111238504 or mtmr2 or zgc:77752 or sgpp1a or fig4a or inpp5f or ctdspl2a or pmpca or nt5dc3 or plppr5b. PMID 7556092.
- ATP + PI pool -> 1-phosphatidyl-1D-myo-inositol-5-phosphate + ADP + H+ in the cytosol. HMR_6579 (EC 2.7.1.68), encoded by pip5k1ab or pip5k1ba or pip5k1ca or LOC111228867 or LOC111228812 or pip5k1bb or pip5kl1. PMID 9211928, 10231032, 11493657, 10358929.
- 1-phosphatidyl-1D-myo-inositol-5-phosphate + ATP -> ADP + H+ + phosphatidylinositol-4,5-bisphosphate in the cytosol. HMR_6554 (EC 2.7.1.149), encoded by pip4k2aa or pip4k2b or LOC111221510 or pip4k2ca. PMID 9356448, 7567999, 11756679, 9295334, 7556092.
- H2O + phosphatidylinositol-4,5-bisphosphate -> 1-phosphatidyl-1D-myo-inositol-4-phosphate + Pi in the cytosol. HMR_6552 (EC 3.1.3.36), encoded by ocrl or inpp5b or synj1 or inpp5e.
- 1-phosphatidyl-1D-myo-inositol-4-phosphate + ATP -> 1-phosphatidyl-1D-myo-inositol-3,4-bisphosphate + ADP + H+ in the cytosol. HMR_6548 (EC 2.7.1.154), encoded by (pik3c2a and pik3c2b) or LOC111238053 or pik3r5 or pik3c2g.
- 1-phosphatidyl-1D-myo-inositol-3,4-bisphosphate + H2O -> 1-phosphatidyl-1D-myo-inositol-3-phosphate + Pi in the cytosol. 1-Phosphatidyl-1D-Myo-Inositol-3, 4-Bisphosphate 4-Phosphohydrolase (EC 3.1.3.66), encoded by inpp4aa or LOC111233330 or LOC111232154 or inpp4b.
- 1-phosphatidyl-1D-myo-inositol-3-phosphate + ATP -> 1-phosphatidyl-myo-inositol-3,5-bisphosphate + ADP + H+ in the cytosol. HMR_6544 (EC 2.7.1.150), encoded by pikfyve. PMID 9211928, 10231032, 11493657, 10358929.
- 1-phosphatidyl-myo-inositol-3,5-bisphosphate + H2O -> 1-phosphatidyl-1D-myo-inositol-3-phosphate + Pi in the cytosol. HMR 6545 (EC 3.1.3.-), encoded by inppl1a or plpp6 or ENSSDUG00000000783 or ENSSDUG00000003626 or LOC111227776 or mtmr6 or mtmr1a or LOC111225386 or dusp11 or LOC111229095 or ctdspl2b or mtmr14 or sgpp2 or LOC111220130 or nt5m or LOC111240300 or phpt1 or asb12 or plpp7 or sacm1la or mtmr7a or LOC111238504 or mtmr2 or zgc:77752 or sgpp1a or fig4a or inpp5f or ctdspl2a or pmpca or nt5dc3 or plppr5b.
- 1-phosphatidyl-1D-myo-inositol-3-phosphate + ATP -> 1-phosphatidyl-1D-myo-inositol-3,4-bisphosphate + ADP + H+ in the cytosol. HMR_8813 (EC 2.7.1.68), encoded by pip5k1ab or pip5k1ba or pip5k1ca or LOC111228867 or LOC111228812 or pip5k1bb or pip5kl1.
- 1-phosphatidyl-1D-myo-inositol-3,4-bisphosphate + H2O -> 1-phosphatidyl-1D-myo-inositol-4-phosphate + Pi in the cytosol. Phosphatidylinositol-3, 4, 5-Trisphosphate 3-Phosphatase (EC 3.1.3.67), encoded by tpte.
- 1-phosphatidyl-1D-myo-inositol-4-phosphate + ATP -> ADP + H+ + phosphatidylinositol-4,5-bisphosphate in the cytosol. HMR_6551 (EC 2.7.1.68), encoded by pip5k1ab or pip5k1ba or pip5k1ca or LOC111228867 or LOC111228812 or pip5k1bb or pip5kl1.
- H2O + phosphatidylinositol-4,5-bisphosphate -> 1-phosphatidyl-1D-myo-inositol-5-phosphate + Pi in the cytosol. HMR_6553 (EC 3.1.3.78), encoded by LOC111233362 or pip4p2 or pip4p1a.
- 1-phosphatidyl-1D-myo-inositol-5-phosphate + H2O -> PI pool + Pi in the cytosol. Phosphatidylinositol-3, 4, 5-Trisphosphate 3-Phosphatase (EC 3.1.3.67), encoded by tpte. PMID 7556092, 9367831.
- 1-phosphatidyl-1D-myo-inositol-5-phosphate + ATP -> 1-phosphatidyl-myo-inositol-3,5-bisphosphate + ADP + H+ in the cytosol. HMR_6587 (EC 2.7.1.137), encoded by pik3c3. PMID 9211928, 9043658, 11493657, 10358929.
- 1-phosphatidyl-1D-myo-inositol-5-phosphate + ATP -> ADP + H+ + phosphatidylinositol-3,5-bisphosphate in the cytosol. HMR_8824 (EC 2.7.1.137), encoded by pik3c3.
- H2O + phosphatidylinositol-3,5-bisphosphate -> 1-phosphatidyl-1D-myo-inositol-5-phosphate + Pi in the cytosol. HMR_6591 (EC 3.1.3.-), encoded by inppl1a or plpp6 or ENSSDUG00000000783 or ENSSDUG00000003626 or LOC111227776 or mtmr6 or mtmr1a or LOC111225386 or dusp11 or LOC111229095 or ctdspl2b or mtmr14 or sgpp2 or nt5m or LOC111240300 or phpt1 or plpp7 or sacm1la or mtmr7a or LOC111238504 or mtmr2 or zgc:77752 or sgpp1a or fig4a or inpp5f or ctdspl2a or pmpca or nt5dc3 or plppr5b. PMID 7556092.
- ATP + phosphatidylinositol-3,5-bisphosphate -> ADP + H+ + phosphatidylinositol-3,4,5-trisphosphate in the cytosol. 1-Phosphatidylinositol-4-Phosphate 5-Kinase (EC 2.7.1.68), encoded by pip5k1ab or pip5k1ba or pip5k1ca or LOC111228867 or LOC111228812 or pip5k1bb or pip5kl1. PMID 9211928, 10231032, 11493657, 10358929.
- H2O + phosphatidylinositol-3,4,5-trisphosphate -> phosphatidylinositol-4,5-bisphosphate + Pi in the cytosol. HMR_6556 (EC 3.1.3.67), encoded by tpte.
- ATP + phosphatidylinositol-4,5-bisphosphate -> ADP + H+ + phosphatidylinositol-3,4,5-trisphosphate in the cytosol. HMR_6555 (EC 2.7.1.153), encoded by ((LOC111228886 or pik3ca) and (pik3r1 or LOC111236942)) or pik3r3b or pik3cd or LOC111228984 or LOC111235342 or pik3cb or pik3r2 or pik3cg or LOC111238053 or pik3r6 or pik3r5.
- H2O + phosphatidylinositol-3,4,5-trisphosphate -> 1-phosphatidyl-1D-myo-inositol-3,4-bisphosphate + Pi in the cytosol. HMR_6557 (EC 3.1.3.-), encoded by inppl1a or plpp6 or ENSSDUG00000000783 or ENSSDUG00000003626 or LOC111227776 or mtmr6 or mtmr1a or LOC111225386 or dusp11 or LOC111229095 or ctdspl2b or mtmr14 or sgpp2 or LOC111220130 or nt5m or LOC111240300 or phpt1 or asb12 or plpp7 or sacm1la or mtmr7a or LOC111238504 or mtmr2 or zgc:77752 or sgpp1a or fig4a or inpp5f or ctdspl2a or pmpca or nt5dc3 or plppr5b. PMID 7556092.
- 1-phosphatidyl-1D-myo-inositol-3,4-bisphosphate + ATP -> ADP + H+ + phosphatidylinositol-3,4,5-trisphosphate in the cytosol. HMR_6592 (EC 2.7.1.68), encoded by pip5k1ab or pip5k1ba or pip5k1ca or LOC111228867 or LOC111228812 or pip5k1bb or pip5kl1. PMID 9211928, 10231032, 11493657, 10358929.
- H2O + phosphatidylinositol-3,4,5-trisphosphate -> phosphatidylinositol-3,5-bisphosphate + Pi in the cytosol. Phosphatidylinositol-3, 4, 5-Trisphosphate 3-Phosphatase (EC 3.1.3.67), encoded by tpte. PMID 7556092.
- H2O + phosphatidylinositol-4,5-bisphosphate -> 1,2-diacylglycerol-LD-PI pool + D-myo-inositol-1,4,5-trisphosphate + H+ in the cytosol. HMR_6559 (EC 3.1.4.11), encoded by LOC111228795 or plch2b or plch1 or plch2a or plcg2 or plcxd2 or plcd4b or plcb1l or plcb4 or plcb2 or LOC111236889 or plcd1a or plcg1 or plcl1 or plcd3b or plcd4a or LOC111227394 or plcb3 or LOC111229863 or plce1 or plcd3a.
- D-myo-inositol-1,4,5-trisphosphate + H2O -> 1D-myo-inositol-1,4-bisphosphate + Pi in the cytosol. HMR_6560 (EC 3.1.3.56), encoded by inpp5kb or inpp5ja or inpp5jb or inpp5a or inpp5ka.
- 1D-myo-inositol-1,4-bisphosphate + H2O -> 1D-myo-inositol-4-phosphate + Pi in the cytosol. HMR_6561 (EC 3.1.3.57), encoded by inpp1.
- 1D-myo-inositol-4-phosphate + H2O -> inositol + Pi in the cytosol. HMR_6562 (EC 3.1.3.25), encoded by ENSSDUG00000007309 or ENSSDUG00000007320 or LOC111224319.
- 1D-myo-inositol-1,4-bisphosphate + H2O -> inositol-1-phosphate + Pi in the cytosol. HMR_8806, no gene assigned.
- ATP + D-myo-inositol-1,4,5-trisphosphate -> 1D-myo-inositol-1,3,4,5-tetrakisphosphate + ADP + H+ in the cytosol. HMR_6563 (EC 2.7.1.127), encoded by itpkb or itpkca or itpkcb or itpka.
- 1D-myo-inositol-1,3,4,5-tetrakisphosphate + H2O -> D-myo-inositol-1,4,5-trisphosphate + Pi in the cytosol. HMR_6564 (EC 3.1.3.62), encoded by LOC111235163 or LOC111235387 or minpp1b.
- ATP + D-myo-inositol-1,4,5-trisphosphate -> 1D-myo-inositol-1,4,5,6-tetrakisphosphate + ADP + H+ in the cytosol. HMR_6573 (EC 2.7.1.151), encoded by ipmkb.
- 1D-myo-inositol-1,4,5,6-tetrakisphosphate + ATP -> 1D-myo-inositol-1,3,4,5,6-pentakisphosphate + ADP + H+ in the cytosol. HMR_6574 (EC 2.7.1.151), encoded by ipmkb.
- 1D-myo-inositol-1,3,4,5,6-pentakisphosphate + ADP + H+ <-> 1D-myo-inositol-3,4,5,6-tetrakisphosphate + ATP in the cytosol. HMR_6575 (EC 2.7.1.134), encoded by itpk1b.
- 1D-myo-inositol-1,3,4,5,6-pentakisphosphate + ATP -> ADP + H+ + myo-inositol-hexakisphosphate in the cytosol. HMR_6576 (EC 2.7.1.158), encoded by ippk.
- ATP + myo-inositol-hexakisphosphate -> 5-pp-inspP5 + ADP in the cytosol. HMR_7652 (EC 2.7.4.21), encoded by ip6k2b or ppip5k1a or ip6k1 or LOC111221980 or ppip5k1b.
- 5-pp-inspP5 + H2O -> H+ + myo-inositol-hexakisphosphate + Pi in the cytosol. HMR_7655 (EC 3.6.1.52), encoded by nudt4b or nudt4a or nudt3b.
- 5-pp-inspP5 + ATP -> 1D-myo-inositol-bisdiphosphate-tetrakisphosphate + ADP in the cytosol. HMR_7656 (EC 2.7.4.24), encoded by ppip5k1a or ppip5k1b.
- 1D-myo-inositol-bisdiphosphate-tetrakisphosphate + 2 H2O -> 1D-myo-inositol-1,3,4,5,6-pentakisphosphate + H+ + Pi + PPi in the cytosol. HMR_8835 (EC 2.7.4.21), encoded by ip6k2b or ppip5k1a or ip6k1 or LOC111221980 or ppip5k1b.
- 1D-myo-inositol-1,3,4,5,6-pentakisphosphate + H2O -> 1D-myo-inositol-1,4,5,6-tetrakisphosphate + Pi in the cytosol. HMR_10067, encoded by ipmkb.
- 1D-myo-inositol-1,4,5,6-tetrakisphosphate + H2O -> D-myo-inositol-1,4,5-trisphosphate + Pi in the cytosol. HMR_10068, no gene assigned.
- 1D-myo-inositol-1,3,4,5-tetrakisphosphate + H2O -> 1D-myo-inositol-1,3,4-trisphosphate + Pi in the cytosol. HMR_6565 (EC 3.1.3.56, 3.1.3.86), encoded by inpp5kb or inpp5ja or inpp5jb or inpp5a or inpp5d or inpp5ka.
- 1D-myo-inositol-1,3,4-trisphosphate + ATP -> 1D-myo-inositol-1,3,4,5-tetrakisphosphate + ADP + H+ in the cytosol. HMR_6566 (EC 2.7.1.159), encoded by itpk1b.
- 1D-myo-inositol-1,3,4-trisphosphate + ATP -> 1D-myo-inositol-1,3,4,6-tetrakisphosphate + ADP + H+ in the cytosol. HMR_6567 (EC 2.7.1.159), encoded by itpk1b.
- 1D-myo-inositol-1,3,4,6-tetrakisphosphate + ATP -> 1D-myo-inositol-1,3,4,5,6-pentakisphosphate + ADP + H+ in the cytosol. HMR_6568 (EC 2.7.1.140), encoded by ipmkb.
- 1D-myo-inositol-1,3,4-trisphosphate + H2O -> 1D-myo-inositol-3,4-bisphosphate + Pi in the cytosol. HMR_6569 (EC 3.1.3.57), encoded by inpp1.
- 1D-myo-inositol-3,4-bisphosphate + H2O -> 1D-myo-inositol-3-phosphate + Pi in the cytosol. HMR_6570 (EC 3.1.3.66), encoded by inpp4aa or LOC111233330 or LOC111232154 or inpp4b.
- 1D-myo-inositol-1,3,4-trisphosphate + H2O -> inositol-1,3-bisphosphate + Pi in the cytosol. HMR_8801, no gene assigned.
- H2O + inositol-1,3-bisphosphate -> inositol-1-phosphate + Pi in the cytosol. HMR_8802, encoded by mtm1.
- 1-phosphatidyl-1D-myo-inositol-4-phosphate + H2O -> 1,2-diacylglycerol-LD-PI pool + 1D-myo-inositol-1,4-bisphosphate + H+ in the cytosol. HMR_8822 (EC 3.1.4.11), encoded by LOC111228795 or plch2b or plch1 or plch2a or plcg2 or plcxd2 or plcd4b or plcb1l or plcb4 or plcb2 or LOC111236889 or plcd1a or plcg1 or plcl1 or plcd3b or plcd4a or LOC111227394 or plcb3 or LOC111229863 or plce1 or plcd3a.
- 1-phosphatidyl-1D-myo-inositol-3-phosphate + ATP -> ADP + H+ + phosphatidylinositol-3,5-bisphosphate in the cytosol. HMR_8815 (EC 2.7.1.68), encoded by pip5k1ab or pip5k1ba or pip5k1ca or LOC111228867 or LOC111228812 or pip5k1bb or pip5kl1.
- ATP + PI pool -> 1-phosphatidyl-1D-myo-inositol-5-phosphate + ADP + H+ in the Golgi apparatus. 1-Phosphatidylinositol-4-Phosphate 5-Kinase (EC 2.7.1.68), encoded by pip5k1ab or pip5k1ba or pip5k1ca or LOC111228867 or LOC111228812 or pip5k1bb or pip5kl1. PMID 9211928, 10231032, 11493657, 10358929.
- 1-phosphatidyl-1D-myo-inositol-5-phosphate + H2O -> PI pool + Pi in the Golgi apparatus. Phosphatidylinositol-3, 4, 5-Trisphosphate 3-Phosphatase (EC 3.1.3.67), encoded by tpte. PMID 7556092, 9367831.
- 1-phosphatidyl-1D-myo-inositol-5-phosphate + ATP -> 1-phosphatidyl-myo-inositol-3,5-bisphosphate + ADP + H+ in the Golgi apparatus. HMR_6588 (EC 2.7.1.137), encoded by pik3c3. PMID 9211928, 9043658, 11493657, 10358929.
- ATP + PI pool -> 1-phosphatidyl-1D-myo-inositol-5-phosphate + ADP + H+ in the endoplasmic reticulum. HMR_6581 (EC 2.7.1.68), encoded by pip5k1ab or pip5k1ba or pip5k1ca or LOC111228867 or LOC111228812 or pip5k1bb or pip5kl1. PMID 9211928, 10231032, 11493657, 10358929.
- 1-phosphatidyl-1D-myo-inositol-5-phosphate + H2O -> PI pool + Pi in the endoplasmic reticulum. HMR_6585 (EC 3.1.3.67), encoded by tpte. PMID 7556092, 9367831.
- ATP + PI pool -> 1-phosphatidyl-1D-myo-inositol-3-phosphate + ADP + H+ in the endoplasmic reticulum. HMR_8827 (EC 2.7.1.154), encoded by (pik3c2a and pik3c2b) or pik3c2g.
- 1-phosphatidyl-1D-myo-inositol-5-phosphate + ATP -> 1-phosphatidyl-myo-inositol-3,5-bisphosphate + ADP + H+ in the endoplasmic reticulum. HMR_6589 (EC 2.7.1.137), encoded by pik3c3. PMID 9211928, 9043658, 11493657, 10358929.
- 1-phosphatidyl-1D-myo-inositol-5-phosphate + ATP -> ADP + H+ + phosphatidylinositol-3,5-bisphosphate in the endoplasmic reticulum. HMR_8825 (EC 2.7.1.154), encoded by (pik3c2a and pik3c2b) or pik3c2g.
- 1D-myo-inositol-1,3,4,5-tetrakisphosphate + ATP -> 1D-myo-inositol-1,3,4,5,6-pentakisphosphate + ADP + H+ in the nucleus. HMR_8799 (EC 2.7.1.151), encoded by ipmkb.
- 1D-myo-inositol-1,4,5,6-tetrakisphosphate + ATP -> 1D-myo-inositol-1,3,4,5,6-pentakisphosphate + ADP + H+ in the nucleus. HMR_8803 (EC 2.7.1.151), encoded by ipmkb.
- ATP + D-myo-inositol-1,4,5-trisphosphate -> 1D-myo-inositol-1,4,5,6-tetrakisphosphate + ADP + H+ in the nucleus. HMR_8804 (EC 2.7.1.151), encoded by ipmkb.
- ATP + D-myo-inositol-1,4,5-trisphosphate -> 1D-myo-inositol-1,3,4,5-tetrakisphosphate + ADP + H+ in the nucleus. HMR_8805 (EC 2.7.1.151), encoded by ipmkb.
- H2O + phosphatidylinositol-3,4,5-trisphosphate -> 1-phosphatidyl-1D-myo-inositol-3,4-bisphosphate + Pi in the nucleus. HMR_8808, encoded by inppl1a or inpp5d.
- 1-phosphatidyl-1D-myo-inositol-3,4-bisphosphate + H2O -> 1-phosphatidyl-1D-myo-inositol-4-phosphate + Pi in the nucleus. HMR_8809, encoded by mtm1.
- 1-phosphatidyl-1D-myo-inositol-4-phosphate + ATP -> 1-phosphatidyl-1D-myo-inositol-3,4-bisphosphate + ADP + H+ in the nucleus. HMR_8819, encoded by (pik3c2a and pik3c2b) or pik3c2g.
- 1-phosphatidyl-1D-myo-inositol-3,4-bisphosphate + H2O -> 1-phosphatidyl-1D-myo-inositol-3-phosphate + Pi in the nucleus. HMR_8810, encoded by inpp4aa or LOC111233330 or LOC111232154 or inpp4b.
- 1-phosphatidyl-1D-myo-inositol-3-phosphate + H2O -> PI pool + Pi in the nucleus. HMR_8812, encoded by mtm1.
- ATP + PI pool -> 1-phosphatidyl-1D-myo-inositol-3-phosphate + ADP + H+ in the nucleus. HMR_8829, encoded by pik3c3.
- 1-phosphatidyl-1D-myo-inositol-3-phosphate + ATP -> 1-phosphatidyl-1D-myo-inositol-3,4-bisphosphate + ADP + H+ in the nucleus. HMR_8814, encoded by pip5k1ab or pip5k1ba or pip5k1ca or LOC111228867 or LOC111228812 or pip5k1bb or pip5kl1.
- 1-phosphatidyl-1D-myo-inositol-3,4-bisphosphate + ATP -> ADP + H+ + phosphatidylinositol-3,4,5-trisphosphate in the nucleus. HMR_8811, encoded by pip5k1ab or pip5k1ba or pip5k1ca or LOC111228867 or LOC111228812 or pip5k1bb or pip5kl1.
- ATP + PI pool -> 1-phosphatidyl-1D-myo-inositol-4-phosphate + ADP + H+ in the nucleus. HMR_8830, encoded by pi4k2b or ENSSDUG00000001793 or pi4k2a or pi4kb or pi4kab.
- 1-phosphatidyl-1D-myo-inositol-4-phosphate + H2O -> PI pool + Pi in the nucleus. HMR_8820, no gene assigned.
- ATP + PI pool -> 1-phosphatidyl-1D-myo-inositol-5-phosphate + ADP + H+ in the nucleus. HMR_8831, encoded by pip5k1ab or pip5k1ba or pip5k1ca or LOC111228867 or LOC111228812 or pip5k1bb or pip5kl1.
- 1-phosphatidyl-1D-myo-inositol-5-phosphate + ATP -> ADP + H+ + phosphatidylinositol-4,5-bisphosphate in the nucleus. HMR_8826, encoded by pip4k2aa or pip4k2b or LOC111221510 or pip4k2ca.
- ATP + phosphatidylinositol-4,5-bisphosphate -> ADP + H+ + phosphatidylinositol-3,4,5-trisphosphate in the nucleus. HMR_8816, encoded by pik3cd or LOC111228886 or pik3cb or pik3cg or pik3ca.
- H2O + phosphatidylinositol-4,5-bisphosphate -> 1-phosphatidyl-1D-myo-inositol-4-phosphate + Pi in the nucleus. HMR_8817, encoded by ocrl or inpp5b or synj1 or inpp5e.
- 1-phosphatidyl-1D-myo-inositol-4-phosphate + ATP -> ADP + H+ + phosphatidylinositol-4,5-bisphosphate in the nucleus. HMR_8821, encoded by pip5k1ab or pip5k1ba or pip5k1ca or LOC111228867 or LOC111228812 or pip5k1bb or pip5kl1.
- H2O + phosphatidylinositol-4,5-bisphosphate -> D-myo-inositol-1,4,5-trisphosphate + H+ + 1,2-diacylglycerol-LD-PI pool in the nucleus. HMR_8818 (EC 3.1.4.11), encoded by LOC111228795 or plcg2 or plcd4b or plcb1l or plcb4 or plcb2 or plcd1a or plcg1 or plcd3b or plcd4a or LOC111227394 or plcb3 or LOC111229863 or plce1 or plcd3a.
- 1-phosphatidyl-1D-myo-inositol-4-phosphate + H2O -> 1D-myo-inositol-1,4-bisphosphate + H+ + 1,2-diacylglycerol-LD-PI pool in the nucleus. HMR_8823 (EC 3.1.4.11), encoded by plcb1l or LOC111227394.
- H2O + PI pool -> H+ + inositol-1-phosphate + 1,2-diacylglycerol-LD-PI pool in the nucleus. HMR_8833 (EC 3.1.4.11), encoded by plcb1l or LOC111227394.

Genes: LOC111228795, plch2b, plch1, plch2a, plcg2, plcxd2, plcd4b, plcb1l, plcb4, plcb2, LOC111236889, plcd1a, plcg1, plcl1, plcd3b, plcd4a, LOC111227394, plcb3, LOC111229863, plce1, plcd3a, isyna1, miox, ENSSDUG00000007309, ENSSDUG00000007320, LOC111224319, pik3c3, mtm1, pikfyve, inppl1a, plpp6, ENSSDUG00000000783, ENSSDUG00000003626, LOC111227776, mtmr6, mtmr1a, LOC111225386, dusp11, LOC111229095, ctdspl2b, mtmr14, sgpp2, LOC111220130, nt5m, LOC111240300, phpt1, asb12, plpp7, sacm1la, mtmr7a, LOC111238504, mtmr2, zgc:77752, sgpp1a, fig4a, inpp5f, ctdspl2a, pmpca, nt5dc3, plppr5b, pi4k2b, ENSSDUG00000001793, pi4k2a, pi4kb, pi4kab, pik3c2a, pik3c2b, LOC111238053, pik3r5, pik3c2g, inpp4aa, LOC111233330, LOC111232154, inpp4b, tpte, pip5k1ab, pip5k1ba, pip5k1ca, LOC111228867, LOC111228812, pip5k1bb, pip5kl1, ocrl, inpp5b, synj1, inpp5e, LOC111233362, pip4p2, pip4p1a, pip4k2aa, pip4k2b, LOC111221510, pip4k2ca, LOC111228886, pik3ca, pik3r1, LOC111236942, pik3r3b, pik3cd, LOC111228984, LOC111235342, pik3cb, pik3r2, pik3cg, pik3r6, inpp5kb, inpp5ja, inpp5jb, inpp5a, inpp5ka, inpp1, itpkb, itpkca, itpkcb, itpka, LOC111235163, LOC111235387, minpp1b, inpp5d, itpk1b, ipmkb, ippk, ip6k2b, ppip5k1a, ip6k1, LOC111221980, ppip5k1b, nudt4b, nudt4a, nudt3b

Subsystem: Inositol phosphate metabolism